# Protein homeostasis > proteolysis > metallopeptidase activities > M48 families > zinc metalloprotease (OMA1)

Organism: Dioscorea dumetorum
Source: MapMan bin assignment (PLAZA 5.0)

Genes assigned to this bin (1):
- DDU550G0651

Identifier: 19.4.5.5.3
Parent bin: Protein homeostasis > proteolysis > metallopeptidase activities > M48 families
